AGORA2 Faecalibacterium prausnitzii ERR1022484: Lysine metabolism
Organism: Faecalibacterium prausnitzii ERR1022484
7 reactions and 4 genes.

- LL-2,6-Diaminoheptanedioate + 2-Oxoglutarate ⇌ L-glutamate + H2O + H+ + 2,3,4,5-Tetrahydrodipicolinate in the cytosol. L,L-diaminopimelate aminotransferase (EC 2.6.1.83), encoded by ERR1022484.contigs.RAST.CDS.2238. MetaNetX MNXR33992.
- LL-2,6-Diaminoheptanedioate ⇌ meso-2,6-Diaminoheptanedioate in the cytosol. diaminopimelate epimerase (EC 5.1.1.7), encoded by ERR1022484.contigs.RAST.CDS.2237. MetaNetX MNXR1432.
- meso-2,6-Diaminoheptanedioate + H+ → CO2 + L-lysine in the cytosol. diaminopimelate decarboxylase (EC 4.1.1.20), encoded by ERR1022484.contigs.RAST.CDS.2453. MetaNetX MNXR1430.
- H+ + L-lysine → 1,5-Diaminopentane + CO2 in the cytosol. lysine decarboxylase (EC 4.1.1.18), encoded by ERR1022484.contigs.RAST.CDS.119. MetaNetX MNXR3346.
- L-Aspartate 4-semialdehyde + Pyruvate → 2,3-Dihydrodipicolinate + 2 H2O + H+ in the cytosol. dihydrodipicolinate synthase (EC 4.3.3.7), no gene assigned. MetaNetX MNXR1557.
- 2,3-Dihydrodipicolinate + H+ + NADPH → NADP+ + 2,3,4,5-Tetrahydrodipicolinate in the cytosol. dihydrodipicolinate reductase (NADPH) (EC 1.3.1.26), no gene assigned. MetaNetX MNXR1556.
- L-2-Amino-6-oxopimelate → H2O + H+ + 2,3,4,5-Tetrahydrodipicolinate in the cytosol. L-2-Amino-6-oxopimelate conversion to 2,3,4,5-Tetrahydrodipicolinate (spontaneous), no gene assigned. MetaNetX MNXR15641.